One carbon pool by folate - Aliinostoc sp. HNIBRCY26
KEGG pathway alih00670
Organism: Aliinostoc sp. HNIBRCY26 (Prokaryotes > Bacteria > Cyanobacteriota > Aliinostoc)
Genes are placed on KEGG's reference pathway by orthology. The organism may not use every step.
Only part of this genome's gene assignments is listed here.
Class: Metabolism > Metabolism of cofactors and vitamins

## Methionine degradation (module M00035, partly present)
1) L-Methionine => S-Adenosyl-L-methionine. Orthophosphate + Diphosphate + S-Adenosyl-L-methionine <=> ATP + L-Methionine + H2O (R00177, EC 2.5.1.6). Catalysed by S-adenosylmethionine synthetase: metK (ACQFX9_20740), metK (ACQFX9_29290).
2) S-Adenosyl-L-methionine => S-Adenosyl-L-homocysteine. Reaction R04858.
3) S-Adenosyl-L-homocysteine => L-Homocysteine. S-Adenosyl-L-homocysteine + H2O <=> Adenosine + L-Homocysteine (R00192, EC 3.13.2.1). Catalysed by adenosylhomocysteinase: ahcY (ACQFX9_28205).
4) L-Serine + L-Homocysteine => L-Cystathionine. Reaction R01290.

## Further reactions
* 5,10-Methylenetetrahydrofolate <=> 5,10-Methenyltetrahydrofolate. 5,10-Methylenetetrahydrofolate + NADP+ <=> 5,10-Methenyltetrahydrofolate + NADPH (R01220, EC 1.5.1.5). Catalysed by methylenetetrahydrofolate dehydrogenase (NADP+) / methenyltetrahydrofolate cyclohydrolase: folD (ACQFX9_16635).
* 5,10-Methenyltetrahydrofolate <=> 10-Formyltetrahydrofolate. 5,10-Methenyltetrahydrofolate + H2O <=> 10-Formyltetrahydrofolate + H+ (R01655, EC 3.5.4.9). Catalysed by methylenetetrahydrofolate dehydrogenase (NADP+) / methenyltetrahydrofolate cyclohydrolase: folD.
* Tetrahydrofolate <=> 5,10-Methylenetetrahydrofolate. [Protein]-S8-aminomethyldihydrolipoyllysine + Tetrahydrofolate <=> Dihydrolipoylprotein + 5,10-Methylenetetrahydrofolate + Ammonia (R04125, EC 2.1.2.10). Catalysed by glycine cleavage system T protein (aminomethyltransferase): gcvT (ACQFX9_07570).
* 5,10-Methylenetetrahydrofolate <=> Tetrahydrofolate. 5,10-Methylenetetrahydrofolate + dUMP + NADPH + H+ <=> Tetrahydrofolate + dTMP + NADP+ (R06613, EC 2.1.1.148). Catalysed by thymidylate synthase (FAD): thyX (ACQFX9_18155).
* 5,10-Methenyltetrahydrofolate => Folinic acid. Folinic acid <=> 5,10-Methenyltetrahydrofolate + H2O (R02300, EC 2.1.2.10). Catalysed by glycine cleavage system T protein (aminomethyltransferase): gcvT.
* 10-Formyltetrahydrofolate => Tetrahydrofolate. 10-Formyltetrahydrofolate + H2O <=> Formate + Tetrahydrofolate (R00944, EC 3.5.1.10). Catalysed by formyltetrahydrofolate deformylase: purU (ACQFX9_20680).
* 10-Formyltetrahydrofolate <=> Tetrahydrofolate. 10-Formyltetrahydrofolate + 1-(5'-Phosphoribosyl)-5-amino-4-imidazolecarboxamide <=> Tetrahydrofolate + 1-(5'-Phosphoribosyl)-5-formamido-4-imidazolecarboxamide (R04560, EC 2.1.2.3). Catalysed by phosphoribosylaminoimidazolecarboxamide formyltransferase / IMP cyclohydrolase: purH (ACQFX9_25530).

## Other genes on the map
* lpdA (ACQFX9_12925): dihydrolipoyl dehydrogenase [K00382; EC 1.8.1.4]
